Pathway: Tyrosine metabolism - Streptomyces pratensis
KEGG pathway sfa00350
Organism: Streptomyces pratensis (Prokaryotes > Bacteria > Actinomycetota > Streptomyces)
Genes are placed on KEGG's reference pathway by orthology. The organism may not use every step.
Class: Metabolism > Amino acid metabolism

Tyrosine degradation, tyrosine => homogentisate (module M00044, partly present):
Step 1: L-Tyrosine <=> 3-(4-Hydroxyphenyl)pyruvate. L-Tyrosine + 2-Oxoglutarate <=> 3-(4-Hydroxyphenyl)pyruvate + L-Glutamate (R00734, EC 2.6.1.1, 2.6.1.9). Catalysed by aspartate aminotransferase: Sfla_2542; histidinol-phosphate aminotransferase: Sfla_3129, Sfla_4769, Sfla_4962.
Step 2: 3-(4-Hydroxyphenyl)pyruvate => Homogentisate. 3-(4-Hydroxyphenyl)pyruvate + Oxygen <=> Homogentisate + CO2 (R02521, EC 1.13.11.27). Catalysed by 4-hydroxyphenylpyruvate dioxygenase: Sfla_3969.
Step 3: Homogentisate => 4-Maleylacetoacetate. Homogentisate + Oxygen <=> 4-Maleylacetoacetate (R02519, EC 1.13.11.5). Catalysed by homogentisate 1,2-dioxygenase: Sfla_5116.
Step 4: 4-Maleylacetoacetate => 4-Fumarylacetoacetate. Reaction R03181. No gene is listed for this step.
Step 5: 4-Fumarylacetoacetate => Acetoacetate + Fumarate. Acetoacetate + Fumarate <=> 4-Fumarylacetoacetate + H2O (R01364, EC 3.7.1.2). Catalysed by fumarylacetoacetase: Sfla_2608.

Further reactions:
* 5-Carboxymethyl-2-hydroxymuconate <=> 5-Carboxy-2-oxohept-3-enedioate (R04379, EC 5.3.3.10). Catalysed by 5-carboxymethyl-2-hydroxymuconate isomerase: Sfla_4614.
* L-Tyrosine => 3,4-Dihydroxy-L-phenylalanine. L-Tyrosine + Oxygen <=> 3,4-Dihydroxy-L-phenylalanine + H2O (R00731, EC 1.14.18.1). Catalysed by tyrosinase: Sfla_5963.
* 5,6-Dihydroxyindole => Indole-5,6-quinone. 2 5,6-Dihydroxyindole + Oxygen <=> 2 Indole-5,6-quinone + 2 H2O (R04884, EC 1.14.18.1). Catalysed by tyrosinase: Sfla_5963.
* Maleylpyruvate <=> 3-Fumarylpyruvate (R03868, EC 5.2.1.4). Catalysed by maleylpyruvate isomerase: Sfla_4872.
* 4-Hydroxyphenylacetaldehyde => 4-Hydroxyphenylethanol. 4-Hydroxyphenylethanol + NAD+ <=> 4-Hydroxyphenylacetaldehyde + NADH + H+ (R04304, EC 1.1.1.90). Catalysed by aryl-alcohol dehydrogenase: Sfla_6112.
* L-Tyrosine => Dopaquinone. 3,4-Dihydroxy-L-phenylalanine + L-Tyrosine + Oxygen <=> Dopaquinone + 3,4-Dihydroxy-L-phenylalanine + H2O (R02078, EC 1.14.18.1). Catalysed by tyrosinase: Sfla_5963.
* Succinate semialdehyde => Succinate. Succinate semialdehyde + NAD+ + H2O <=> Succinate + NADH + H+ (R00713, EC 1.2.1.16). Catalysed by succinate-semialdehyde dehydrogenase / glutarate-semialdehyde dehydrogenase: Sfla_2447, Sfla_5995.
* Succinate semialdehyde => Succinate. Succinate semialdehyde + NADP+ + H2O <=> Succinate + NADPH + H+ (R00714, EC 1.2.1.16, 1.2.1.79). Catalysed by succinate-semialdehyde dehydrogenase / glutarate-semialdehyde dehydrogenase: Sfla_2447, Sfla_5995.
* 3,4-Dihydroxyphenylethyleneglycol <=> 3,4-Dihydroxymandelaldehyde. 3,4-Dihydroxyphenylethyleneglycol + NAD+ <=> 3,4-Dihydroxymandelaldehyde + NADH + H+ (R04880, EC 1.1.1.1). Catalysed by S-(hydroxymethyl)glutathione dehydrogenase / alcohol dehydrogenase: Sfla_0751, Sfla_5122; alcohol dehydrogenase, propanol-preferring: Sfla_0508.

Compounds on the reference map, across all species:
Pyruvate; Succinate; L-Tyrosine; Fumarate; Phenol; Acetoacetate; Succinate semialdehyde; 3,4-Dihydroxy-L-phenylalanine; Tyramine; Hydroquinone; Homogentisate; L-Noradrenaline; 2,5-Dihydroxybenzoate; 4-Hydroxyphenylacetate; L-Adrenaline; 4-Coumarate; Dopaquinone; 4-Maleylacetoacetate; 3,5-Diiodo-L-tyrosine; 4-Fumarylacetoacetate; 3,4-Dihydroxyphenylacetate; 3-(4-Hydroxyphenyl)pyruvate; Maleic acid; L-Dopachrome; Thyroxine; Rosmarinate; Maleylpyruvate; N-Methyltyramine; Triiodothyronine; 3-Fumarylpyruvate; 3-Iodo-L-tyrosine; 2-Oxohept-3-enedioate; 4-Chlorophenylacetate; Dopamine; 4-Hydroxyphenylacetaldehyde; (R)-3-(4-Hydroxyphenyl)lactate; 3,4-Dihydroxyphenylacetaldehyde; 3-(3,4-Dihydroxyphenyl)pyruvate; 5-Carboxy-2-oxohept-3-enedioate; 5,6-Dihydroxyindole-2-carboxylate; 5-Carboxymethyl-2-hydroxymuconate; 3-Amino-3-(4-hydroxyphenyl)propanoate; 2-Hydroxy-5-carboxymethylmuconate semialdehyde; 4-(L-Alanin-3-yl)-2-hydroxy-cis,cis-muconate 6-semialdehyde; 5-(L-Alanin-3-yl)-2-hydroxy-cis,cis-muconate 6-semialdehyde; 4-Hydroxyphenylacetyl-CoA; 2-Hydroxy-3-(4-hydroxyphenyl)propenoate; 3,4-Dihydroxyphenylethyleneglycol; 3,4-Dihydroxymandelaldehyde; 5,6-Dihydroxyindole; Indole-5,6-quinone; 3,4-Dihydroxymandelate; 3-Methoxy-4-hydroxyphenylacetaldehyde; Homovanillate; 3-Methoxy-4-hydroxyphenylglycolaldehyde; 3-Methoxy-4-hydroxymandelate; Gentisate aldehyde; 3-Methoxytyramine; L-Metanephrine; L-Normetanephrine; 3-Hydroxyphenylacetate; 3-Methoxy-4-hydroxyphenylethyleneglycol; 4-Hydroxyphenylacetylglutamic acid; p-Hydroxyphenylacetylglycine; 2-Hydroxyhepta-2,4-dienedioate; 2-Carboxy-2,3-dihydro-5,6-dihydroxyindole; 4-Hydroxyphenylethanol; Salidroside; Stizolobate; Stizolobinate; Hordenine; 2,4-Dihydroxyhept-2-enedioate; 3,4-Dihydroxyphenylpropanoate; Cysteinyldopa; Phaeomelanin; Eumelanin; 5,6-Indolequinone-2-carboxylic acid; (R)-3-(3,4-Dihydroxyphenyl)lactate; Atromentin

Related pathways:
* Citrate cycle (TCA cycle); Phenylalanine metabolism; Phenylalanine, tyrosine and tryptophan biosynthesis; Pyruvate metabolism; Butanoate metabolism
